L-isoleucine biosynthesis in Thermoproteus tenax Kra 1

Class: Amino-acid biosynthesis. Proteins placed by automatic annotation (unreviewed entries).

Sub-pathway: L-isoleucine from 2-oxobutanoate
Step 1 of 4: acetolactate synthase (EC 2.2.1.6). Genes: ilvB (TTX_0130, G4RMH6)
  2 pyruvate + H(+) = (2S)-2-acetolactate + CO2 [RHEA:25249]
Step 2 of 4: ketol-acid reductoisomerase (NADP(+)) (EC 1.1.1.86); ketol-acid reductoisomerase [NAD(P)(+)] (EC 1.1.1.383); ketol-acid reductoisomerase (NAD(+)) (EC 1.1.1.382). Genes: ilvC (TTX_0132, G4RMH8)
  (2R)-2,3-dihydroxy-3-methylbutanoate + NADP(+) = (2S)-2-acetolactate + NADPH + H(+) [RHEA:22068]
  (2R,3R)-2,3-dihydroxy-3-methylpentanoate + NADP(+) = (S)-2-ethyl-2-hydroxy-3-oxobutanoate + NADPH + H(+) [RHEA:13493]
  (2R)-2,3-dihydroxy-3-methylbutanoate + NAD(+) = (2S)-2-acetolactate + NADH + H(+) [RHEA:30627]
Step 3 of 4: dihydroxy-acid dehydratase (EC 4.2.1.9). Genes: ilvD (TTX_0789, G4RPF0)
  (2R)-2,3-dihydroxy-3-methylbutanoate = 3-methyl-2-oxobutanoate + H2O [RHEA:24809]
  (2R,3R)-2,3-dihydroxy-3-methylpentanoate = (S)-3-methyl-2-oxopentanoate + H2O [RHEA:27694]
Step 4 of 4: branched-chain-amino-acid transaminase (EC 2.6.1.42). Genes: ilvE (TTX_0133, G4RMH9)
  L-leucine + 2-oxoglutarate = 4-methyl-2-oxopentanoate + L-glutamate [RHEA:18321]
  L-valine + 2-oxoglutarate = 3-methyl-2-oxobutanoate + L-glutamate [RHEA:24813]
  L-isoleucine + 2-oxoglutarate = (S)-3-methyl-2-oxopentanoate + L-glutamate [RHEA:24801]

Not placed at a step:
Other members. Genes: ilvC (TTX_1770, G4RLE5), leuA-3 (TTX_0202, G4RMT7), ilvA (TTX_0924, G4RPT1)
